A KEGG organism pathway
Organism: Aminobacterium colombiense (Prokaryotes > Bacteria > Synergistota > Aminobacterium)
Genes are placed on KEGG's reference pathway by orthology. The organism may not use every step.

Genes:
* Amico_0302: outer membrane efflux protein [K12340]
* Amico_0592: protein-export membrane protein SecD [K03072]
* Amico_0593: protein-export membrane protein SecF [K03074]
* Amico_0313: preprotein translocase, SecE subunit [K03073]
* Amico_0296: preprotein translocase, SecG subunit [K03075]
* Amico_0647: preprotein translocase, SecY subunit [K03076]
* Amico_0591: preprotein translocase, YajC subunit [K03210]
* Amico_0694: membrane protein insertase, YidC/Oxa1 family [K03217]
* Amico_1426: preprotein translocase, SecA subunit [K03070; EC 7.4.2.8]
* Amico_1050: signal recognition particle-docking protein FtsY [K03110]
* Amico_0551: signal recognition particle protein [K03106; EC 3.6.5.4]

The pathway described above: Bacterial secretion system - Aminobacterium colombiense
KEGG pathway aco03070
Class: Environmental Information Processing > Membrane transport
